Organism: Lonicera japonica
Source: MapMan bin assignment (PLAZA 5.0)

Genes assigned to this bin (1):
- Lj2A832T11

MapMan bin: Protein translocation > endoplasmic reticulum > co-translational insertion system > accessory component TPR7
Identifier: 23.3.1.6
Parent bin: Protein translocation > endoplasmic reticulum > co-translational insertion system
